# Coenzyme metabolism > chlorophyll metabolism > chlorophyll biosynthesis > protochlorophyllide oxidoreductase (POR) activities

Organism: Oryza alta
Source: MapMan bin assignment (PLAZA 5.0)

Coenzyme metabolism > chlorophyll metabolism > chlorophyll biosynthesis > protochlorophyllide oxidoreductase (POR) activities > light-dependent POR (4):
- GWHGAZTO009215
- GWHGAZTO032134
- GWHGAZTO046105
- GWHGAZTO061530

Coenzyme metabolism > chlorophyll metabolism > chlorophyll biosynthesis > protochlorophyllide oxidoreductase (POR) activities > light-dependent POR chaperone (CPP1) (6):
GWHGAZTO001592, GWHGAZTO023161, GWHGAZTO048516, GWHGAZTO051126, GWHGAZTO095080, GWHGAZTO097587

Identifier: 7.13.1.4
Parent bin: Coenzyme metabolism > chlorophyll metabolism > chlorophyll biosynthesis
Child terms with annotated genes: Coenzyme metabolism > chlorophyll metabolism > chlorophyll biosynthesis > protochlorophyllide oxidoreductase (POR) activities > light-dependent POR (4); Coenzyme metabolism > chlorophyll metabolism > chlorophyll biosynthesis > protochlorophyllide oxidoreductase (POR) activities > light-dependent POR chaperone (CPP1) (6)
